A KEGG organism pathway
Organism: Ichthyobacterium seriolicida (Prokaryotes > Bacteria > Bacteroidota > Ichthyobacterium)
Projected from a reference pathway through KEGG orthologs, so not all of it need apply to this organism.
Only part of this genome's gene assignments is listed here.

## Genes
JBKA6_1209: DNA polymerase III delta subunit [K02340; EC 2.7.7.7]

The pathway described above: DNA replication - Ichthyobacterium seriolicida
KEGG pathway ise03030
Class: Genetic Information Processing > Replication and repair
